Organism: Carica papaya
Source: MapMan bin assignment (PLAZA 5.0)

Genes assigned to this bin (2):
- Cpa.g.sc13.210
- Cpa.g.sc60.81

MapMan bin: Redox homeostasis > enzymatic reactive oxygen scavenging > superoxide dismutase activities > iron superoxide dismutase (FSD)
Identifier: 10.2.1.1
Parent bin: Redox homeostasis > enzymatic reactive oxygen scavenging > superoxide dismutase activities
